Pathway: Vitamin B6 metabolism - Candidatus Nitronauta litoralis
KEGG pathway nli00750
Organism: Candidatus Nitronauta litoralis (Prokaryotes > Bacteria > Nitrospinota > Nitronauta)
Projected from a reference pathway through KEGG orthologs, so not all of it need apply to this organism.
Only part of this genome's gene assignments is listed here.
Class: Metabolism > Metabolism of cofactors and vitamins

Reactions
O-Phospho-4-hydroxy-L-threonine => 2-Amino-3-oxo-4-phosphonooxybutyrate. O-Phospho-4-hydroxy-L-threonine + NAD+ <=> 2-Amino-3-oxo-4-phosphonooxybutyrate + NADH + H+ (R05681, EC 1.1.1.262). Catalysed by 4-hydroxythreonine-4-phosphate dehydrogenase: pdxA (G3M70_08855).
2-Amino-3-oxo-4-phosphonooxybutyrate => 3-Amino-2-oxopropyl phosphate. 2-Amino-3-oxo-4-phosphonooxybutyrate <=> 3-Amino-2-oxopropyl phosphate + CO2 (R07406, EC 1.1.1.262). Catalysed by 4-hydroxythreonine-4-phosphate dehydrogenase: pdxA.
3-Amino-2-oxopropyl phosphate => Pyridoxine phosphate. 3-Amino-2-oxopropyl phosphate + 1-Deoxy-D-xylulose 5-phosphate <=> Pyridoxine phosphate + Orthophosphate + 2 H2O (R05838, EC 2.6.99.2). Catalysed by pyridoxine 5-phosphate synthase: G3M70_16825.
O-Phospho-4-hydroxy-L-threonine => 4-Hydroxy-L-threonine. O-Phospho-4-hydroxy-L-threonine + H2O <=> 4-Hydroxy-L-threonine + Orthophosphate (R05086, EC 4.2.3.1). Catalysed by threonine synthase: G3M70_13910, thrC (G3M70_17345).
